Organism: Ananas comosus
Source: MapMan bin assignment (PLAZA 5.0)

Topoisomerase component TOP3-alpha (1):
Aco004200

Non-catalytic component RMI1 (1):
Aco003649

Non-catalytic accessory component RMI2 (1):
LOC109712428

MapMan bin: Cell cycle organisation > mitosis and meiosis > meiotic recombination > meiotic crossover > RTR Holliday junction dissolution complex
Identifier: 13.3.5.5.3
Parent bin: Cell cycle organisation > mitosis and meiosis > meiotic recombination > meiotic crossover
Child terms with annotated genes: Cell cycle organisation > mitosis and meiosis > meiotic recombination > meiotic crossover > RTR Holliday junction dissolution complex > topoisomerase component TOP3-alpha (1); Cell cycle organisation > mitosis and meiosis > meiotic recombination > meiotic crossover > RTR Holliday junction dissolution complex > non-catalytic component RMI1 (1); Cell cycle organisation > mitosis and meiosis > meiotic recombination > meiotic crossover > RTR Holliday junction dissolution complex > non-catalytic accessory component RMI2 (1)
